Methylglyoxal Metabolism in Glutamicibacter mysorens NBRC 103060
Subsystem of EMBL GEMs Glutamicibacter mysorens NBRC 103060, a genome-scale metabolic model of Glutamicibacter mysorens NBRC 103060. It holds 3 reactions and 6 genes.
The model file names no subsystems; reactions are grouped by the subsystem or pathway that their identifiers have in BiGG, VMH, KEGG or MetaCyc, so a group may be only a fragment of its pathway.

- H2O + (R)-S-Lactoylglutathione -> Reduced glutathione + H+ + D-Lactate in the cytosol. Hydroxyacylglutathione hydrolase (EC 3.1.2.6), encoded by WP_038991218.1 or WP_066144615.1.
- Dihydroxyacetone phosphate -> Methylglyoxal + Phosphate in the cytosol. Methylglyoxal synthase (EC 4.2.3.3), encoded by WP_038992672.1 (can also be spontaneous).
- H+ + Methylglyoxal + Nicotinamide adenine dinucleotide phosphate - reduced -> Acetol + Nicotinamide adenine dinucleotide phosphate in the cytosol. Aldose reductase (methylglyoxal) (EC 1.1.1.-), encoded by WP_066139537.1 or WP_066141322.1 or WP_066144086.1.